Ethanolamine degradation in Lutibaculum baratangense AMV1

Class: Amine and polyamine degradation. Proteins placed by automatic annotation (unreviewed entries).

Member: ethanolamine ammonia-lyase (EC 4.3.1.7). Genes: eutB (N177_0621, V4R4F4), eutC (N177_0622, V4TM42)
  ethanolamine = acetaldehyde + NH4(+) [RHEA:15313]
